A KEGG organism pathway
Organism: Mesorhizobium huakuii (Prokaryotes > Bacteria > Alphaproteobacteria > Mesorhizobium)
The steps and any description are KEGG's general ones. This genome's genes are matched to them by orthology.

[Reaction sequence 1 (genes listed for only part of it)]
1) L-Glutamate => 4-Aminobutanoate. Reaction R00261. No gene is listed for this step.
2) 4-Aminobutanoate <=> Succinate semialdehyde. 4-Aminobutanoate + 2-Oxoglutarate <=> Succinate semialdehyde + L-Glutamate (R01648, EC 2.6.1.19). Catalysed by 4-aminobutyrate aminotransferase: MCHK_6518. Alternatively: 4-Aminobutanoate + Pyruvate <=> Succinate semialdehyde + L-Alanine (R10178, EC 2.6.1.96). Catalysed by 4-aminobutyrate---pyruvate transaminase: MCHK_0321.
3) Succinate semialdehyde => Succinate. Succinate semialdehyde + NAD+ + H2O <=> Succinate + NADH + H+ (R00713, EC 1.2.1.16). Catalysed by succinate-semialdehyde dehydrogenase / glutarate-semialdehyde dehydrogenase: MCHK_0116, MCHK_0265, MCHK_0335, MCHK_2818. Alternatively: Succinate semialdehyde + NADP+ + H2O <=> Succinate + NADPH + H+ (R00714, EC 1.2.1.16, 1.2.1.79). Catalysed by succinate-semialdehyde dehydrogenase / glutarate-semialdehyde dehydrogenase: MCHK_0116, MCHK_0265, MCHK_0335, MCHK_2818.

[Reaction sequence 2 (genes listed for only part of it)]
1) Acetyl-CoA <=> Acetoacetyl-CoA. 2 Acetyl-CoA <=> CoA + Acetoacetyl-CoA (R00238, EC 2.3.1.9). Catalysed by acetyl-CoA C-acetyltransferase: MCHK_0040, MCHK_0527, MCHK_1082, MCHK_5189.
2) Acetoacetyl-CoA + Acetyl-CoA => (S)-3-Hydroxy-3-methylglutaryl-CoA. Reaction R01978. No gene is listed for this step.
3) (S)-3-Hydroxy-3-methylglutaryl-CoA => Acetoacetate + Acetyl-CoA. Reaction R01360. No gene is listed for this step.
4) Acetoacetate <=> (R)-3-Hydroxybutanoate. (R)-3-Hydroxybutanoate + NAD+ <=> Acetoacetate + NADH + H+ (R01361, EC 1.1.1.30). Catalysed by 3-hydroxybutyrate dehydrogenase: MCHK_5015.
5) From the product of step 3: Acetoacetate => Acetone. Acetoacetate <=> Acetone + CO2 (R01366, EC 4.1.1.4). Catalysed by acetoacetate decarboxylase: MCHK_5016.

[Further reactions]
- Acetoacetate => Acetoacetyl-CoA. ATP + Acetoacetate + CoA <=> AMP + Diphosphate + Acetoacetyl-CoA (R01357, EC 6.2.1.16). Catalysed by acetoacetyl-CoA synthetase: MCHK_0216, MCHK_0528.
- Methyl acetate => Methanol. Methyl acetate + H2O <=> Acetate + Methanol (R10705, EC 3.1.1.114). Catalysed by methyl acetate hydrolase: MCHK_1347.
- Succinate <=> Fumarate. Quinone + Succinate <=> Hydroquinone + Fumarate (R02164, EC 1.3.5.1). Catalysed by succinate dehydrogenase flavoprotein subunit: MCHK_5489; succinate dehydrogenase iron-sulfur subunit: sdhB (MCHK_5487); succinate dehydrogenase cytochrome b subunit: sdhC (MCHK_5491); succinate dehydrogenase membrane anchor subunit: sdhD (MCHK_5490).
- (R)-Malate <=> Pyruvate. (R)-Malate + NAD+ <=> Pyruvate + CO2 + NADH + H+ (R00215, EC 1.1.1.83). Catalysed by tartrate dehydrogenase/decarboxylase / D-malate dehydrogenase: MCHK_0266.
- Pyruvate => (S)-2-Acetolactate. (S)-2-Acetolactate + CO2 <=> 2 Pyruvate (R00226, EC 2.2.1.6). Catalysed by acetolactate synthase I/II/III large subunit: MCHK_0674, MCHK_09470, MCHK_3228, MCHK_4953, MCHK_6254; acetolactate synthase I/III small subunit: ilvN (MCHK_3072).
- (R)-Acetoin <=> (R,R)-Butane-2,3-diol. (R,R)-Butane-2,3-diol + NAD+ <=> (R)-Acetoin + NADH + H+ (R02946, EC 1.1.1.4). Catalysed by meso-butanediol dehydrogenase / (S,S)-butanediol dehydrogenase / diacetyl reductase: MCHK_0540.
- Diacetyl => (R)-Acetoin. (R)-Acetoin + NAD+ <=> Diacetyl + NADH + H+ (R02855, EC 1.1.1.303). Catalysed by meso-butanediol dehydrogenase / (S,S)-butanediol dehydrogenase / diacetyl reductase: MCHK_0540.
- Diacetyl => (S)-Acetoin. Diacetyl + NADH + H+ <=> (S)-Acetoin + NAD+ (R09078, EC 1.1.1.304). Catalysed by meso-butanediol dehydrogenase / (S,S)-butanediol dehydrogenase / diacetyl reductase: MCHK_0540.
- (S)-Acetoin <=> (S,S)-Butane-2,3-diol. (S,S)-Butane-2,3-diol + NAD+ <=> (S)-Acetoin + NADH + H+ (R03707, EC 1.1.1.76). Catalysed by meso-butanediol dehydrogenase / (S,S)-butanediol dehydrogenase / diacetyl reductase: MCHK_0540.
- Crotonoyl-CoA <=> (S)-3-Hydroxybutanoyl-CoA. (S)-3-Hydroxybutanoyl-CoA <=> Crotonoyl-CoA + H2O (R03026, EC 4.2.1.150, 4.2.1.17). Catalysed by enoyl-CoA hydratase: MCHK_0004; short-chain-enoyl-CoA hydratase: MCHK_1472, MCHK_4559; 3-hydroxyacyl-CoA dehydrogenase / enoyl-CoA hydratase / 3-hydroxybutyryl-CoA epimerase: MCHK_0041.
- (S)-3-Hydroxybutanoyl-CoA <=> Acetoacetyl-CoA. (S)-3-Hydroxybutanoyl-CoA + NAD+ <=> Acetoacetyl-CoA + NADH + H+ (R01975, EC 1.1.1.35). Catalysed by 3-hydroxyacyl-CoA dehydrogenase / enoyl-CoA hydratase / 3-hydroxybutyryl-CoA epimerase: MCHK_0041; 3-hydroxyacyl-CoA dehydrogenase: MCHK_5435.
- (S)-3-Hydroxybutanoyl-CoA <=> Acetoacetyl-CoA. (S)-3-Hydroxybutanoyl-CoA + NADP+ <=> Acetoacetyl-CoA + NADPH + H+ (R01976, EC 1.1.1.157). Catalysed by 3-hydroxybutyryl-CoA dehydrogenase: MCHK_0293, MCHK_4892.
- (S)-3-Hydroxybutanoyl-CoA <=> (R)-3-Hydroxybutanoyl-CoA (R03276, EC 5.1.2.3). Catalysed by 3-hydroxyacyl-CoA dehydrogenase / enoyl-CoA hydratase / 3-hydroxybutyryl-CoA epimerase: MCHK_0041.
- (R)-3-Hydroxybutanoyl-CoA <=> Acetoacetyl-CoA. (R)-3-Hydroxybutanoyl-CoA + NADP+ <=> Acetoacetyl-CoA + NADPH + H+ (R01977, EC 1.1.1.36). Catalysed by acetoacetyl-CoA reductase: phbB (MCHK_5190).
- (R)-3-Hydroxybutanoyl-CoA <=> Poly-beta-hydroxybutyrate. n (R)-3-Hydroxybutanoyl-CoA <=> Poly-beta-hydroxybutyrate + n CoA (R04254, EC 2.3.1.304). Catalysed by poly[(R)-3-hydroxyalkanoate] polymerase subunit PhaC: phaC (MCHK_2670).
- Poly-beta-hydroxybutyrate <=> (R)-3-((R)-3-Hydroxybutanoyloxy)butanoate. Poly-beta-hydroxybutyrate + H2O <=> Poly[(R)-3-hydroxybutanoate]x + (R)-3-((R)-3-Hydroxybutanoyloxy)butanoate (R05118, EC 3.1.1.75). Catalysed by poly(3-hydroxybutyrate) depolymerase: phaZ (MCHK_5708).
- Maleic acid <=> Fumarate (R01087, EC 5.2.1.1). Catalysed by maleate isomerase: eutA (MCHK_0649).
- 2-Hydroxyglutarate <=> 2-Hydroxyglutaryl-CoA. Acetyl-CoA + 2-Hydroxyglutarate <=> Acetate + 2-Hydroxyglutaryl-CoA (R04000, EC 2.8.3.12). Catalysed by glutaconate CoA-transferase, subunit A: MCHK_5420; glutaconate CoA-transferase, subunit B: MCHK_5419.
- meso-2,3-Butanediol <=> (R)-Acetoin. meso-2,3-Butanediol + NAD+ <=> (R)-Acetoin + NADH + H+ (R10505, EC 1.1.1.-). Catalysed by meso-butanediol dehydrogenase / (S,S)-butanediol dehydrogenase / diacetyl reductase: MCHK_0540.

Name of this pathway: Butanoate metabolism - Mesorhizobium huakuii
KEGG pathway mhua00650
Class: Metabolism > Carbohydrate metabolism
